# Citrate cycle (TCA cycle) - Papaver somniferum (opium poppy)
KEGG pathway psom00020
Organism: Papaver somniferum (opium poppy) (Eukaryotes > Plants > Eudicots > Poppy family)
Derived from the reference map by orthology, which does not show that the pathway is active here.
Class: Metabolism > Carbohydrate metabolism

The citrate cycle (TCA cycle, Krebs cycle) is an important aerobic pathway for the final steps of the oxidation of carbohydrates and fatty acids. The cycle starts with acetyl-CoA, the activated form of acetate, derived from glycolysis and pyruvate oxidation for carbohydrates and from beta oxidation of fatty acids. The two-carbon acetyl group in acetyl-CoA is transferred to the four-carbon compound of oxaloacetate to form the six-carbon compound of citrate. In a series of reactions two carbons in citrate are oxidized to CO2 and the reaction pathway supplies NADH for use in the oxidative phosphorylation and other metabolic processes. The pathway also supplies important precursor metabolites including 2-oxoglutarate. At the end of the cycle the remaining four-carbon part is transformed back to oxaloacetate. According to the genome sequence data, many organisms seem to lack genes for the full cycle, but contain genes for specific segments.

Citrate cycle, first carbon oxidation, oxaloacetate => 2-oxoglutarate (module M00010, complete in this genome)
Step 1: Oxaloacetate + Acetyl-CoA <=> Citrate. Citrate + CoA <=> Acetyl-CoA + H2O + Oxaloacetate (R00351, EC 2.3.3.1). Catalysed by citrate synthase: 113321492, 113309208, 113346436, 113356378.
Step 2: Citrate <=> Isocitrate. Citrate <=> cis-Aconitate + H2O (R01325, EC 4.2.1.3). Catalysed by aconitate hydratase: 113318393, 113289016, 113304963, 113287928, 113291462, 113348578. Then: Isocitrate <=> cis-Aconitate + H2O (R01900, EC 4.2.1.3). Catalysed by aconitate hydratase: 113318393, 113289016, 113304963, 113287928, 113291462, 113348578. Alternatively: Citrate <=> Isocitrate (R01324, EC 4.2.1.3). Catalysed by aconitate hydratase: 113318393, 113289016, 113304963, 113287928, 113291462, 113348578.
Step 3: Isocitrate => 2-Oxoglutarate. Isocitrate + NADP+ <=> Oxalosuccinate + NADPH + H+ (R01899, EC 1.1.1.42). Catalysed by isocitrate dehydrogenase: 113309939, 113300069, 113318220, 113289856. Then: Oxalosuccinate <=> 2-Oxoglutarate + CO2 (R00268, EC 1.1.1.42). Catalysed by isocitrate dehydrogenase: 113309939, 113300069, 113318220, 113289856. Alternatively: Isocitrate + NADP+ <=> 2-Oxoglutarate + CO2 + NADPH + H+ (R00267, EC 1.1.1.42). Catalysed by isocitrate dehydrogenase: 113309939, 113300069, 113318220, 113289856. Alternatively: Isocitrate + NAD+ <=> 2-Oxoglutarate + CO2 + NADH + H+ (R00709, EC 1.1.1.41). Catalysed by isocitrate dehydrogenase (NAD+): 113336906, 113321846, 113289580, 113298350, 113309715, 113346798, 113356994.

Pyruvate oxidation, pyruvate => acetyl-CoA (module M00307, complete in this genome)
Step 1: Pyruvate + Thiamin diphosphate => 2-(alpha-Hydroxyethyl)thiamine diphosphate. Pyruvate + Thiamin diphosphate <=> 2-(alpha-Hydroxyethyl)thiamine diphosphate + CO2 (R00014, EC 1.2.4.1). Catalysed by pyruvate dehydrogenase E1 component subunit alpha: 113289096, 113343687, 113276347, 113283144, 113296906, 113292177; pyruvate dehydrogenase E1 component subunit beta: 113295441, 113281399, 113271555, 113324436, 113281126, 113284368, 113287340, 113362816.
Step 2: 2-(alpha-Hydroxyethyl)thiamine diphosphate + Enzyme N6-(lipoyl)lysine <=> [Dihydrolipoyllysine-residue acetyltransferase] S-acetyldihydrolipoyllysine + Thiamin diphosphate (R03270, EC 1.2.4.1). Catalysed by pyruvate dehydrogenase E1 component subunit alpha: 113289096, 113343687, 113276347, 113283144, 113296906, 113292177; pyruvate dehydrogenase E1 component subunit beta: 113295441, 113281399, 113271555, 113324436, 113281126, 113284368, 113287340, 113362816.
Step 3: [Dihydrolipoyllysine-residue acetyltransferase] S-acetyldihydrolipoyllysine <=> Acetyl-CoA + Enzyme N6-(dihydrolipoyl)lysine. Acetyl-CoA + Enzyme N6-(dihydrolipoyl)lysine <=> CoA + [Dihydrolipoyllysine-residue acetyltransferase] S-acetyldihydrolipoyllysine (R02569, EC 2.3.1.12). Catalysed by pyruvate dehydrogenase E2 component (dihydrolipoyllysine-residue acetyltransferase): 113298760, 113294793, 113288368, 113284373, 113309804, 113306772, 113317963, 113298402, 113358454, 113356142.
Alternative to steps 1-3: Pyruvate => Acetyl-CoA. Pyruvate + CoA + NAD+ <=> Acetyl-CoA + CO2 + NADH + H+ (R00209, EC 1.2.1.104). Catalysed by pyruvate dehydrogenase E1 component subunit alpha: 113289096, 113343687, 113276347, 113283144, 113296906, 113292177; pyruvate dehydrogenase E1 component subunit beta: 113295441, 113281399, 113271555, 113324436, 113281126, 113284368, 113287340, 113362816; dihydrolipoyl dehydrogenase: 113347002, 113333129, 113334818, 113358155; pyruvate dehydrogenase E2 component (dihydrolipoyllysine-residue acetyltransferase): 113298760, 113294793, 113288368, 113284373, 113309804, 113306772, 113317963, 113298402, 113358454, 113356142.
Step 4: Enzyme N6-(dihydrolipoyl)lysine <=> Enzyme N6-(lipoyl)lysine. Enzyme N6-(dihydrolipoyl)lysine + NAD+ <=> Enzyme N6-(lipoyl)lysine + NADH + H+ (R07618, EC 1.8.1.4). Catalysed by dihydrolipoyl dehydrogenase: 113347002, 113333129, 113334818, 113358155.

Citrate cycle (TCA cycle, Krebs cycle) (module M00009, partly present)
Step 1: Acetyl-CoA + Oxaloacetate <=> Citrate. Reaction R00351 (113321492, 113309208, 113346436, 113356378), as in step 1 of module M00010.
Step 2: Citrate <=> Isocitrate. Reaction R01325 (113318393, 113289016, 113304963, 113287928, 113291462, 113348578), as in step 2 of module M00010. Then: Reaction R01900 (113318393, 113289016, 113304963, 113287928, 113291462, 113348578), as in step 2 of module M00010. Alternatively: Reaction R01324 (113318393, 113289016, 113304963, 113287928, 113291462, 113348578), as in step 2 of module M00010.
Step 3: Isocitrate => 2-Oxoglutarate. Reaction R01899 (113309939, 113300069, 113318220, 113289856), as in step 3 of module M00010. Then: Reaction R00268 (113309939, 113300069, 113318220, 113289856), as in step 3 of module M00010. Alternatively: Reaction R00267 (113309939, 113300069, 113318220, 113289856), as in step 3 of module M00010. Alternatively: Reaction R00709 (113336906, 113321846, 113289580, 113298350, 113309715, 113346798, 113356994), as in step 3 of module M00010.
Step 4: 2-Oxoglutarate + Enzyme N6-(lipoyl)lysine => [Dihydrolipoyllysine-residue succinyltransferase] S-succinyldihydrolipoyllysine. 2-Oxoglutarate + Thiamin diphosphate <=> 3-Carboxy-1-hydroxypropyl-ThPP + CO2 (R00621, EC 1.2.4.2). Catalysed by 2-oxoglutarate dehydrogenase E1 component: 113322874, 113343563, 113310801, 113313167. Then: 3-Carboxy-1-hydroxypropyl-ThPP + Enzyme N6-(lipoyl)lysine <=> [Dihydrolipoyllysine-residue succinyltransferase] S-succinyldihydrolipoyllysine + Thiamin diphosphate (R03316, EC 1.2.4.2). Catalysed by 2-oxoglutarate dehydrogenase E1 component: 113322874, 113343563, 113310801, 113313167. Alternatively: 2-Oxoglutarate + Enzyme N6-(lipoyl)lysine <=> [Dihydrolipoyllysine-residue succinyltransferase] S-succinyldihydrolipoyllysine + CO2 (R01700, EC 1.2.4.2). Catalysed by 2-oxoglutarate dehydrogenase E1 component: 113322874, 113343563, 113310801, 113313167.
Step 5: [Dihydrolipoyllysine-residue succinyltransferase] S-succinyldihydrolipoyllysine <=> Succinyl-CoA + Enzyme N6-(dihydrolipoyl)lysine. Succinyl-CoA + Enzyme N6-(dihydrolipoyl)lysine <=> CoA + [Dihydrolipoyllysine-residue succinyltransferase] S-succinyldihydrolipoyllysine (R02570, EC 2.3.1.61). Catalysed by 2-oxoglutarate dehydrogenase E2 component (dihydrolipoamide succinyltransferase): 113303802, 113333314, 113287983, 113347365.
Step 6: Enzyme N6-(dihydrolipoyl)lysine <=> Enzyme N6-(lipoyl)lysine. Reaction R07618 (113347002, 113333129, 113334818, 113358155), as in step 4 of module M00307.
Step 7: Succinyl-CoA <=> Succinate. GTP + Succinate + CoA <=> GDP + Orthophosphate + Succinyl-CoA (R00432, EC 6.2.1.4). Catalysed by succinyl-CoA synthetase alpha subunit: 113303401, 113299574; succinyl-CoA synthetase beta subunit: 113318419, 113349865. Alternatively: ITP + Succinate + CoA <=> IDP + Orthophosphate + Succinyl-CoA (R00727, EC 6.2.1.4). Catalysed by succinyl-CoA synthetase alpha subunit: 113303401, 113299574; succinyl-CoA synthetase beta subunit: 113318419, 113349865.
Step 8: Succinate <=> Fumarate. Quinone + Succinate <=> Hydroquinone + Fumarate (R02164, EC 1.3.5.1). Catalysed by succinate dehydrogenase (ubiquinone) flavoprotein subunit: 113289231, 113289232, 113293787, 113293805; succinate dehydrogenase (ubiquinone) iron-sulfur subunit: 113335886, 113290431, 113327576, 113276107.
Step 9: Fumarate <=> (S)-Malate. (S)-Malate <=> Fumarate + H2O (R01082, EC 4.2.1.2). Catalysed by fumarate hydratase, class II: 113333675, 113342235.
Step 10: (S)-Malate <=> Oxaloacetate. (S)-Malate + NAD+ <=> Oxaloacetate + NADH + H+ (R00342, EC 1.1.1.37). Catalysed by malate dehydrogenase: 113317978, 113297221, 113302441, 113322485, 113313205, 113349930; malate dehydrogenase: 113297073, 113331979, 113334105, 113302262, 113317930, 113347368, 113347395.

Further reactions
Acetyl-CoA + Oxaloacetate <=> Citrate. ATP + Citrate + CoA <=> ADP + Orthophosphate + Acetyl-CoA + Oxaloacetate (R00352, EC 2.3.3.8). Catalysed by ATP citrate (pro-S)-lyase: 113346993, 113333005, 113282447, 113346902, 113276478.
Oxaloacetate => Phosphoenolpyruvate. ATP + Oxaloacetate <=> ADP + Phosphoenolpyruvate + CO2 (R00341, EC 4.1.1.49). Catalysed by phosphoenolpyruvate carboxykinase (ATP): 113276335, 113312309, 113333274, 113324328, 113347824, 113347413, 113350563.

Compounds on the reference map, across all species
Pyruvate; Acetyl-CoA; 2-Oxoglutarate; Oxaloacetate; Succinate; Thiamin diphosphate; Phosphoenolpyruvate; Succinyl-CoA; Fumarate; (S)-Malate; Citrate; Isocitrate; cis-Aconitate; 2-(alpha-Hydroxyethyl)thiamine diphosphate; Oxalosuccinate; 3-Carboxy-1-hydroxypropyl-ThPP; Enzyme N6-(lipoyl)lysine; Enzyme N6-(dihydrolipoyl)lysine; [Dihydrolipoyllysine-residue succinyltransferase] S-succinyldihydrolipoyllysine; [Dihydrolipoyllysine-residue acetyltransferase] S-acetyldihydrolipoyllysine

Modules complete in this genome
Citrate cycle, first carbon oxidation, oxaloacetate => 2-oxoglutarate (M00010)
Gluconeogenesis, oxaloacetate => fructose-6P (M00003)
Pyruvate oxidation, pyruvate => acetyl-CoA (M00307)

Related pathways
Glycolysis / Gluconeogenesis; Ascorbate and aldarate metabolism; Fatty acid biosynthesis; Fatty acid elongation; Fatty acid degradation; Oxidative phosphorylation; Arginine biosynthesis; Alanine, aspartate and glutamate metabolism; Valine, leucine and isoleucine degradation; Tyrosine metabolism; D-Amino acid metabolism; Glyoxylate and dicarboxylate metabolism
